A KEGG organism pathway
Organism: Atopobium sp. oral taxon 416 (Prokaryotes > Bacteria > Actinomycetota > Atopobium)
Genes are placed on KEGG's reference pathway by orthology. The organism may not use every step.

Reactions:
  2-Carboxy-2,5-dihydro-5-oxofuran-2-acetate <=> 2-Oxo-2,3-dihydrofuran-5-acetate. 2-Carboxy-2,5-dihydro-5-oxofuran-2-acetate <=> 2-Oxo-2,3-dihydrofuran-5-acetate + CO2 (R03470, EC 4.1.1.44). Catalysed by 4-carboxymuconolactone decarboxylase: J4859_03375, J4859_04615.
  (S)-3-Hydroxybutanoyl-CoA => Acetoacetyl-CoA. (S)-3-Hydroxybutanoyl-CoA + NADP+ <=> Acetoacetyl-CoA + NADPH + H+ (R01976, EC 1.1.1.157). Catalysed by 3-hydroxybutyryl-CoA dehydrogenase: J4859_06945.

This pathway is Benzoate degradation - Atopobium sp. oral taxon 416.
KEGG pathway atb00362
Class: Metabolism > Xenobiotics biodegradation and metabolism
